Organism: Streptomyces nitrosporeus. Proteins placed by automatic annotation (unreviewed entries).

Sub-pathway: isopentenyl diphosphate from 1-deoxy-D-xylulose 5-phosphate
Step 1 of 6: 1-deoxy-D-xylulose-5-phosphate reductoisomerase (EC 1.1.1.267). Genes: dxr (CP967_08160, A0A5J6F8N0)
  2-C-methyl-D-erythritol 4-phosphate + NADP(+) = 1-deoxy-D-xylulose 5-phosphate + NADPH + H(+) [RHEA:13717]
Step 2 of 6: 2-C-methyl-D-erythritol 4-phosphate cytidylyltransferase (EC 2.7.7.60). Genes: ispD (CP967_23320, A0A5J6FD91), ispD (CP967_15255, A0A5J6FE62)
  2-C-methyl-D-erythritol 4-phosphate + CTP + H(+) = 4-CDP-2-C-methyl-D-erythritol + diphosphate [RHEA:13429]
Step 3 of 6: 4-(cytidine 5'-diphospho)-2-C-methyl-D-erythritol kinase (EC 2.7.1.148). Genes: ispE (CP967_20350, A0A5J6FCK4)
  4-CDP-2-C-methyl-D-erythritol + ATP = 4-CDP-2-C-methyl-D-erythritol 2-phosphate + ADP + H(+) [RHEA:18437]
Step 4 of 6: 2-C-methyl-D-erythritol 2,4-cyclodiphosphate synthase (EC 4.6.1.12). Genes: ispF (CP967_15250, A0A5J6F9J9)
  4-CDP-2-C-methyl-D-erythritol 2-phosphate = 2-C-methyl-D-erythritol 2,4-cyclic diphosphate + CMP [RHEA:23864]
Step 5 of 6: (E)-4-hydroxy-3-methylbut-2-enyl-diphosphate synthase (flavodoxin) (EC 1.17.7.3). Genes: ispG (CP967_08150, A0A5J6F704)
  (2E)-4-hydroxy-3-methylbut-2-enyl diphosphate + oxidized [flavodoxin] + H2O + 2 H(+) = 2-C-methyl-D-erythritol 2,4-cyclic diphosphate + reduced [flavodoxin] [RHEA:43604]
Step 6 of 6: 4-hydroxy-3-methylbut-2-enyl diphosphate reductase (EC 1.17.7.4). Genes: ispH (CP967_11590, A0A5J6FCB6)
  dimethylallyl diphosphate + 2 oxidized [2Fe-2S]-[ferredoxin] + H2O = (2E)-4-hydroxy-3-methylbut-2-enyl diphosphate + 2 reduced [2Fe-2S]-[ferredoxin] + 2 H(+) [RHEA:24825]
  isopentenyl diphosphate + 2 oxidized [2Fe-2S]-[ferredoxin] + H2O = (2E)-4-hydroxy-3-methylbut-2-enyl diphosphate + 2 reduced [2Fe-2S]-[ferredoxin] + 2 H(+) [RHEA:24488]

Pathway: isopentenyl diphosphate biosynthesis via DXP pathway (isoprenoid biosynthesis) in Streptomyces nitrosporeus.
